One subsystem of AGORA2 Comamonas terrigena FDAARGOS 394 pRIID 98, a genome-scale metabolic model of Comamonas terrigena FDAARGOS 394 pRIID 98, version 2.01: 9 reactions and 20 genes.

reaction | equation | compartment | EC | gene rule | PMID
Carbamoyl-Phosphate Synthase (Glutamine-Hydrolysing) | 2 ATP + L-glutamine + H2O + Bicarbonate => 2 ADP + Carbamoyl phosphate + L-glutamate + 2 H+ + phosphate | cytosol | 6.3.5.5 | CRM82_RS09640 and CRM82_RS09645 | -
aspartate carbamoyltransferase | L-aspartate + Carbamoyl phosphate => N-Carbamoyl-L-aspartate + H+ + phosphate | cytosol | 2.1.3.2 | CRM82_RS07655 | -
Dihydroorotase | (S)-dihydroorotate + H2O <=> N-Carbamoyl-L-aspartate + H+ | cytosol | 3.5.2.3 | CRM82_RS00060 or CRM82_RS21035 or CRM82_RS07660 | -
CTP Synthase (Glutamine) | ATP + L-glutamine + H2O + UTP => ADP + CTP + L-glutamate + 2 H+ + phosphate | cytosol | 6.3.4.2 | CRM82_RS09030 | -
dihydoorotic acid dehydrogenase (quinone8) | (S)-dihydroorotate + Ubiquinone-8 => Orotate + Ubiquinol-8 | cytosol | 1.3.5.2 | CRM82_RS13905 | -
Orotidine-5-phosphate pyrophosphate phosphoribosyltransferase | Orotate + 5-Phospho-alpha-D-ribose 1-diphosphate => Orotidine 5-phosphate + Diphosphate | cytosol | 2.4.2.10 | CRM82_RS03780 | -
Orotidine-5-Phosphate Decarboxylase | H+ + Orotidine 5-phosphate => CO2 + UMP | cytosol | 4.1.1.23 | CRM82_RS02480 | -
dihydroorotic acid (menaquinone-8) | (S)-dihydroorotate + Menaquinone 8 => Menaquinol 8 + Orotate | cytosol | 1.3.5.2 | CRM82_RS13905 | -
yUMP synthetase | alpha-D-Ribose 5-phosphate + uracil <=> H2O + Pseudouridine 5-phosphate | cytosol | 4.2.1.70 | ((CRM82_RS00830 or CRM82_RS19840 or CRM82_RS20810) and CRM82_RS11260) or (CRM82_RS14945 and CRM82_RS09505 and CRM82_RS20085 and CRM82_RS18140 and CRM82_RS14785 and CRM82_RS18155) | -

Genes: CRM82_RS07655, CRM82_RS09640, CRM82_RS09645, CRM82_RS09030, CRM82_RS13905, CRM82_RS00060, CRM82_RS21035, CRM82_RS07660, CRM82_RS02480, CRM82_RS03780, CRM82_RS00830, CRM82_RS19840, CRM82_RS20810, CRM82_RS11260, CRM82_RS14945, CRM82_RS09505, CRM82_RS20085, CRM82_RS18140, CRM82_RS14785, CRM82_RS18155

Subsystem: Pyrimidine synthesis